Pyruvate fermentation to lactate in Lepisosteus oculatus

Class: Fermentation. Proteins placed by automatic annotation (unreviewed entries).

Sub-pathway: (S)-lactate from pyruvate
Step 1 of 1: L-lactate dehydrogenase (EC 1.1.1.27). Genes: ENSLOCG00000000737.1 (W5LXG1), ENSLOCG00000004766.1 (W5MBG2), ENSLOCG00000015385.1 (W5NE73)
  (S)-lactate + NAD(+) = pyruvate + NADH + H(+) [RHEA:23444]
